3-deoxy-D-manno-octulosonate biosynthesis in Thioclava pacifica DSM 10166

Class: Carbohydrate biosynthesis. Proteins placed by automatic annotation (unreviewed entries).

Sub-pathway: 3-deoxy-D-manno-octulosonate from D-ribulose 5-phosphate
Step 2 of 3: 3-deoxy-8-phosphooctulonate synthase (EC 2.5.1.55). Genes: kdsA (TP2_02475, A0A074JKI7)
  D-arabinose 5-phosphate + phosphoenolpyruvate + H2O = 3-deoxy-alpha-D-manno-2-octulosonate-8-phosphate + phosphate [RHEA:14053]
